Interferon gamma signaling

Organism: Xenopus tropicalis
Source: Reactome R-XTR-877300; GO: type II interferon-mediated signaling pathway (GO:0060333)

Inferred computationally, by protein orthology, from the curated human pathway; names of forms and residue numbers follow that pathway's proteins.

Evidence (PubMed): 9143700, 14525967, 9462485, 18929502

Parent pathway: Interferon Signaling
Sub-pathways:
- Regulation of IFNG signaling

Steps, following the curated links (steps without a link are placed after those that make their inputs):

Step 1. JAK2-activated MAPKs phosphorylate YBX1
Equation: YBX1 + 2 ATP -> 2 ADP + phospho-ybx1
Location: cytosol
Enzyme or catalyst: p-T185,Y187 MAPK1 dimer, protein serine/threonine kinase activity (EC 2.7.11.-)
Where:
  phospho-ybx1: with O-phospho-L-serine at 32, O-phospho-L-serine at 36
  p-T185,Y187 MAPK1 dimer = complex of 2 p-T185,Y187-MAPK1 (mapk1)
  p-T185,Y187-MAPK1 (mapk1): with O-phospho-L-threonine at 185, O4'-phospho-L-tyrosine at 187
Evidence (PubMed): 33239784, 12446674, 16278212
Leads to: step 2

Step 2. Phosphorylated YBX1 translocates to the nucleus
Equation: phospho-ybx1 [cytosol] -> phospho-ybx1 [nucleoplasm]
Evidence (PubMed): 33239784, 12446674

Step 3. IFNGR1:JAK1:INFGR2:JAK2 binds JAK1,2 inhibitors
Equation: JAK1,2 inhibitors [cytosol] + IFNGR1:JAK1:INFGR2:JAK2 [plasma membrane] -> IFNGR1:JAK1:INFGR2:JAK2:JAK1,2 inhibitors [plasma membrane]
Where:
  JAK1,2 inhibitors = any of LY3009104, INC424, CP-690550, delgocitinib
  LY3009104 = baricitinib [Guide to Pharmacology:7792]
  INC424 = ruxolitinib [Guide to Pharmacology:5688]
  CP-690550 = tofacitinib [Guide to Pharmacology:5677]
  delgocitinib = delgocitinib [Guide to Pharmacology:9619]
  IFNGR1:JAK1:INFGR2:JAK2 = complex of 2 IFNGR2:JAK2, 2 IFNGR1:JAK1
  IFNGR2:JAK2 = complex of il10rb, JAK2
  IFNGR1:JAK1 = complex of Ghost homologue of IFNGR1, JAK1
  IFNGR1:JAK1:INFGR2:JAK2:JAK1,2 inhibitors = complex of JAK1,2 inhibitors, IFNGR1:JAK1:INFGR2:JAK2
Evidence (PubMed): 24417533, 32032529, 20130243, 32278797, 20363976, 23061660

Step 4. Translocation of STAT1 dimer to nucleus
Equation: IFNG-activated factor (GAF) [cytosol] -> p-STAT1 homodimer [nucleoplasm]
Where:
  IFNG-activated factor (GAF) = complex of 2 phospho-stat1(1-750) {O4'-phospho-L-tyrosine at 701, O-phospho-L-serine at 727}
  p-STAT1 homodimer = complex of 2 phospho-stat1(1-750) {O4'-phospho-L-tyrosine at 701, O-phospho-L-serine at 727}
Evidence (PubMed): 12915721, 10982844, 7510216
Leads on, in another pathway, to: Dephosphorylation of p-STAT1 dimer by nuclear isoform of TCPTP (in Regulation of IFNG signaling)

Genes (sub-pathways included) (7): il10rb, jak1, jak2, mapk1, ptpn2, stat1, ybx1